Hormone signaling - Alternaria alternata
KEGG pathway aalt04081
Organism: Alternaria alternata (Eukaryotes > Fungi > Ascomycetes > Dothideomycetes)
The steps and any description are KEGG's general ones. This genome's genes are matched to them by orthology.
Class: Environmental Information Processing > Signaling molecules and interaction

Interactions and regulation (reference wiring, genes placed by orthology):
3',5'-Cyclic AMP activates CC77DRAFT_1021959 [PKA].
CC77DRAFT_581373 [GNB1] activates CC77DRAFT_1022333 [RHOA]/CC77DRAFT_928406 [RHOA]/CC77DRAFT_935764 [RHOA].

Genes:
CC77DRAFT_581373: heterotrimeric G protein beta subunit [K04536]
CC77DRAFT_1003989: camp-dependent protein kinase
CC77DRAFT_1021959: serine/threonine-protein kinase YPK2/YKR2 [K04345; EC 2.7.11.11]
CC77DRAFT_1029253: G protein alpha subunit [K04630]
CC77DRAFT_1072587: guanine nucleotide binding protein, alpha subunit [K04630]
CC77DRAFT_935147: hypothetical protein [K04630]
CC77DRAFT_463992: hypothetical protein [K14685]
CC77DRAFT_1022333: GTP-binding protein rho1 precursor [K04513]
CC77DRAFT_928406: P-loop containing nucleoside triphosphate hydrolase protein [K04513]
CC77DRAFT_935764: P-loop containing nucleoside triphosphate hydrolase protein [K04513]
CC77DRAFT_1024255: HlyIII-domain-containing protein [K07297]
CC77DRAFT_1071892: Hly-III related protein [K07297]
CC77DRAFT_164079: HlyIII-domain-containing protein [K07297]
CC77DRAFT_924016: HlyIII-domain-containing protein [K07297]
CC77DRAFT_927595: HlyIII-domain-containing protein [K07297]
CC77DRAFT_934843: HlyIII-domain-containing protein [K07297]
CC77DRAFT_944890: HlyIII-domain-containing protein [K07297]
CC77DRAFT_999376: hemolysin-III protein [K07297]
